PpGpp biosynthesis in Bifidobacterium pullorum subsp. gallinarum

Class: Purine metabolism. Proteins placed by automatic annotation (unreviewed entries).

Sub-pathway: ppGpp from GTP
Step 1 of 2: GTP diphosphokinase (EC 2.7.6.5). Genes: BIGA_0589 (A0A087AQV8)
  GTP + ATP = guanosine 3'-diphosphate 5'-triphosphate + AMP [RHEA:22088]
